Carbon fixation in photosynthetic organisms - Curtobacterium flaccumfaciens pv. flaccumfaciens P990
KEGG pathway cqf00710
Organism: Curtobacterium flaccumfaciens pv. flaccumfaciens P990 (Prokaryotes > Bacteria > Actinomycetota > Curtobacterium)
Derived from the reference map by orthology, which does not show that the pathway is active here.
Class: Metabolism > Energy metabolism

[Reductive pentose phosphate cycle (Calvin cycle) (module M00165, partly present)]
Step 1: CO2 + D-Ribulose 1,5-bisphosphate => 3-Phospho-D-glycerate. Reaction R00024. No gene is listed for this step.
Step 2: 3-Phospho-D-glycerate => 3-Phospho-D-glyceroyl phosphate. ATP + 3-Phospho-D-glycerate <=> ADP + 3-Phospho-D-glyceroyl phosphate (R01512, EC 2.7.2.3). Catalysed by phosphoglycerate kinase: pgk (GBG65_15115).
Step 3: 3-Phospho-D-glyceroyl phosphate => D-Glyceraldehyde 3-phosphate. D-Glyceraldehyde 3-phosphate + Orthophosphate + NAD+ <=> 3-Phospho-D-glyceroyl phosphate + NADH + H+ (R01061, EC 1.2.1.12). Catalysed by glyceraldehyde 3-phosphate dehydrogenase (phosphorylating): gap (GBG65_15110).
Step 4: D-Glyceraldehyde 3-phosphate <=> Glycerone phosphate (R01015, EC 5.3.1.1). Catalysed by triosephosphate isomerase (TIM): GBG65_13550, GBG65_15120.
Step 5: D-Glyceraldehyde 3-phosphate + Glycerone phosphate => D-Fructose 1,6-bisphosphate. D-Fructose 1,6-bisphosphate <=> Glycerone phosphate + D-Glyceraldehyde 3-phosphate (R01068, EC 4.1.2.13). Catalysed by fructose-bisphosphate aldolase, class II: GBG65_06125, fbaA (GBG65_11180).
Step 6: D-Fructose 1,6-bisphosphate => D-Fructose 6-phosphate. D-Fructose 1,6-bisphosphate + H2O <=> D-Fructose 6-phosphate + Orthophosphate (R00762, EC 3.1.3.11). Catalysed by fructose-1,6-bisphosphatase II: glpX (GBG65_11185).
Step 7: D-Fructose 6-phosphate + D-Glyceraldehyde 3-phosphate <=> D-Erythrose 4-phosphate + D-Xylulose 5-phosphate (R01067, EC 2.2.1.1). Catalysed by transketolase: GBG65_15160.
Step 8: D-Erythrose 4-phosphate + Glycerone phosphate => Sedoheptulose 1,7-bisphosphate. Sedoheptulose 1,7-bisphosphate <=> Glycerone phosphate + D-Erythrose 4-phosphate (R01829, EC 4.1.2.13). Catalysed by fructose-bisphosphate aldolase, class II: GBG65_06125, fbaA.
Step 9: From the product of step 7: D-Erythrose 4-phosphate + D-Fructose 6-phosphate => Sedoheptulose 7-phosphate + D-Glyceraldehyde 3-phosphate. Sedoheptulose 7-phosphate + D-Glyceraldehyde 3-phosphate <=> D-Erythrose 4-phosphate + D-Fructose 6-phosphate (R08575, EC 2.2.1.2). Catalysed by transaldolase: GBG65_11290, tal (GBG65_15155).
Step 10: From the product of step 8: Sedoheptulose 1,7-bisphosphate => Sedoheptulose 7-phosphate. Reaction R01845. No gene is listed for this step.
Step 11: Sedoheptulose 7-phosphate + D-Glyceraldehyde 3-phosphate <=> D-Ribose 5-phosphate + D-Xylulose 5-phosphate (R01641, EC 2.2.1.1). Catalysed by transketolase: GBG65_15160.
Step 12: D-Ribose 5-phosphate <=> D-Ribulose 5-phosphate (R01056, EC 5.3.1.6). Catalysed by ribose 5-phosphate isomerase B: GBG65_02060, GBG65_12250, GBG65_13545.
Step 13: From the product of step 11: D-Xylulose 5-phosphate => D-Ribulose 5-phosphate. D-Ribulose 5-phosphate <=> D-Xylulose 5-phosphate (R01529, EC 5.1.3.1). Catalysed by ribulose-phosphate 3-epimerase: rpe (GBG65_14900).
Step 14: D-Ribulose 5-phosphate => D-Ribulose 1,5-bisphosphate. Reaction R01523. No gene is listed for this step.

[Further reactions]
Phosphoenolpyruvate => Oxaloacetate. Orthophosphate + Oxaloacetate <=> H2O + Phosphoenolpyruvate + CO2 (R00345, EC 4.1.1.31). Catalysed by phosphoenolpyruvate carboxylase: GBG65_16635.
